Regulon: evm.TU.supercontig_49.112 targets
Species: Carica papaya
Database: PlantRegMap
Method: promoter motif matches that lie in conserved elements or pass the FunTFBS conservation filter

Targets with a functional binding site (FunTFBS) (9):
evm.TU.supercontig_126.29, evm.TU.supercontig_3.391, evm.TU.supercontig_9.45, evm.TU.supercontig_1.213, evm.TU.supercontig_70.109, evm.TU.supercontig_14.250, evm.TU.supercontig_56.78, evm.TU.supercontig_435.6, evm.TU.supercontig_1476.1

Targets with a motif in a conserved element (33):
evm.TU.supercontig_5.202, evm.TU.supercontig_64.135, evm.TU.supercontig_7.192, evm.TU.supercontig_1921.2, evm.TU.supercontig_77.108, evm.TU.supercontig_45.4, evm.TU.supercontig_0.170, evm.TU.supercontig_1183.1, evm.TU.supercontig_175.9, evm.TU.supercontig_7.15, evm.TU.supercontig_36.30, evm.TU.supercontig_53.56, evm.TU.supercontig_150.54, evm.TU.supercontig_53.26, evm.TU.supercontig_30.5, evm.TU.supercontig_84.83, evm.TU.supercontig_125.48, evm.TU.supercontig_62.13, evm.TU.supercontig_18.130, evm.TU.supercontig_19.152, evm.TU.supercontig_26.297, evm.TU.supercontig_28.31, evm.TU.supercontig_36.31, evm.TU.contig_29663, evm.TU.supercontig_59.52,
evm.TU.supercontig_1540.1, evm.TU.supercontig_12.77, evm.TU.supercontig_166.52, evm.TU.supercontig_53.57, evm.TU.supercontig_50.2, evm.TU.supercontig_1780.1, evm.TU.supercontig_14.213, evm.TU.supercontig_88.19
